One subsystem of EMBL GEMs Ottowia thiooxydans DSM 14619, a genome-scale metabolic model of Ottowia thiooxydans DSM 14619: 6 reactions and 8 genes.
The model file names no subsystems; reactions are grouped by the subsystem or pathway that their identifiers have in BiGG, VMH, KEGG or MetaCyc, so a group may be only a fragment of its pathway.

1. 4 Hydroxyphenylpyruvateoxygen oxidoreductase, EC 1.13.11.27
   3-(4-Hydroxyphenyl)pyruvate + O2 => CO2 + Homogentisate  (cytosol)
   Genes: WP_028601629.1

2. Homogentisateoxygen 1 2 oxidoreductase  decyclizing, EC 1.13.11.5
   O2 + Homogentisate => H+ + 4 Maleylacetoacetate  (cytosol)
   Genes: WP_028601539.1

3. Maleylacetoacetate isomerase, EC 5.2.1.2
   4 Maleylacetoacetate => 4 Fumarylacetoacetate  (cytosol)
   Genes: WP_028603450.1

4. Fumarylacetoacetase, EC 3.7.1.2
   H2O + 4 Fumarylacetoacetate => Acetoacetate + Fumarate + H+  (cytosol)
   Genes: WP_028602523.1

5. 2-hydroxyhepta-2,4-diene-1,7-dioate isomerase
   2-Hydroxyhepta-2-4-dienedioate <=> 2-Oxohept-3-ene-1,7-dioate  (cytosol)
   Genes: WP_028601922.1 or WP_051236893.1 or WP_084652066.1

6. 2-oxo-hept-3-ene-1,7-dioate hydratase, EC 4.2.1.-
   H2O + 2-Oxohept-3-ene-1,7-dioate => 2,4-Dihydroxyhept-2-enedioate  (cytosol)
   Genes: WP_028601927.1

Subsystem: Tyrosine metabolism